Purine nucleoside salvage in Seonamhaeicola maritimus

Class: Purine metabolism. Proteins placed by automatic annotation (unreviewed entries).

Other members. Genes: FUA22_08460 (A0A5C7GGV6)
